Cell cycle organisation > DNA replication > initiation > MCM8-9 auxiliary complex > component MCM8
Cenchrus purpureus, MapMan bin assignment (PLAZA 5.0)

Identifier: 13.2.2.2.1
Parent bin: Cell cycle organisation > DNA replication > initiation > MCM8-9 auxiliary complex

Genes assigned to this bin (2):
- GWHGAORA038208
- GWHGAORA003258
